Pathway: One carbon pool by folate - Nautilia profundicola
KEGG pathway nam00670
Organism: Nautilia profundicola (Prokaryotes > Bacteria > Campylobacterota > Nautilia)
The steps and any description are KEGG's general ones. This genome's genes are matched to them by orthology.
Class: Metabolism > Metabolism of cofactors and vitamins

C1-unit interconversion, prokaryotes (module M00140, partly present)
1. Tetrahydrofolate <=> 5,10-Methylenetetrahydrofolate. 5,10-Methylenetetrahydrofolate + Glycine + H2O <=> Tetrahydrofolate + L-Serine (R00945, EC 2.1.2.1). Catalysed by glycine hydroxymethyltransferase: glyA (NAMH_0898).
2. 5,10-Methylenetetrahydrofolate <=> 5,10-Methenyltetrahydrofolate. 5,10-Methylenetetrahydrofolate + NADP+ <=> 5,10-Methenyltetrahydrofolate + NADPH (R01220, EC 1.5.1.5). Catalysed by methylenetetrahydrofolate dehydrogenase (NADP+) / methenyltetrahydrofolate cyclohydrolase: NAMH_0757.
3. 5,10-Methenyltetrahydrofolate <=> 10-Formyltetrahydrofolate. 5,10-Methenyltetrahydrofolate + H2O <=> 10-Formyltetrahydrofolate + H+ (R01655, EC 3.5.4.9). Catalysed by methylenetetrahydrofolate dehydrogenase (NADP+) / methenyltetrahydrofolate cyclohydrolase: NAMH_0757.
4. 10-Formyltetrahydrofolate <=> Tetrahydrofolate. Reaction R00943. No gene is listed for this step.

Further reactions
  Folinic acid => 5,10-Methenyltetrahydrofolate. ATP + Folinic acid + H+ <=> ADP + Orthophosphate + 5,10-Methenyltetrahydrofolate (R02301, EC 6.3.3.2). Catalysed by 5-formyltetrahydrofolate cyclo-ligase: NAMH_1531.
  5,10-Methenyltetrahydrofolate => Tetrahydrofolate. 5'-Phosphoribosylglycinamide + 5,10-Methenyltetrahydrofolate + H2O <=> 5'-Phosphoribosyl-N-formylglycinamide + Tetrahydrofolate (R04326, EC 2.1.2.2). Catalysed by phosphoribosylglycinamide formyltransferase 1: NAMH_0284.
  10-Formyltetrahydrofolate => Tetrahydrofolate. 10-Formyltetrahydrofolate + H2O <=> Formate + Tetrahydrofolate (R00944, EC 3.5.1.10). Catalysed by formyltetrahydrofolate deformylase: purU (NAMH_1252).
  10-Formyltetrahydrofolate => Tetrahydrofolate. L-Methionyl-tRNA + 10-Formyltetrahydrofolate <=> Tetrahydrofolate + N-Formylmethionyl-tRNA (R03940, EC 2.1.2.9). Catalysed by methionyl-tRNA formyltransferase: fmt (NAMH_0313).
  10-Formyltetrahydrofolate <=> Tetrahydrofolate. 10-Formyltetrahydrofolate + 5'-Phosphoribosylglycinamide <=> Tetrahydrofolate + 5'-Phosphoribosyl-N-formylglycinamide (R04325, EC 2.1.2.2). Catalysed by phosphoribosylglycinamide formyltransferase 1: NAMH_0284.
  10-Formyltetrahydrofolate <=> Tetrahydrofolate. 10-Formyltetrahydrofolate + 1-(5'-Phosphoribosyl)-5-amino-4-imidazolecarboxamide <=> Tetrahydrofolate + 1-(5'-Phosphoribosyl)-5-formamido-4-imidazolecarboxamide (R04560, EC 2.1.2.3). Catalysed by phosphoribosylaminoimidazolecarboxamide formyltransferase / IMP cyclohydrolase: purH (NAMH_0778).
